Glutathione metabolism in Erwinia tasmaniensis Et1/99
Subsystem of Path2Models BMID000000141554, a genome-scale metabolic model of Erwinia tasmaniensis Et1/99. It holds 17 reactions and 17 genes.
The model assigns no subsystems; reactions are grouped by the KEGG pathway of their KEGG reaction, so a group may be only a fragment of its pathway. Arrows are two-way because the pipeline did not curate directions.

1. D-glucose-6-phosphate:NADP+ 1-oxidoreductase (MNXR2456_i), EC 1.1.1.49
   H(+) + 6-O-phosphono-D-glucono-1,5-lactone + NADPH ⇌ NADP(+) + beta-D-glucose 6-phosphate(2-)  (intracellular)
   Genes: ETA_14980

2. 6-phospho-D-gluconate:NADP+ 2-oxidoreductase (decarboxylating) (MNXR2793_i), EC 1.1.1.-, 1.1.1.44
   CO(2) + D-ribulose 5-phosphate(2-) + NADPH ⇌ 6-phosphonatooxy-D-gluconate + NADP(+)  (intracellular)
   Genes: ETA_13450

3. Isocitrate:NADP+ oxidoreductase (decarboxylating) (MNXR31729_i), EC 1.1.1.42
   CO(2) + 2-oxoglutarate + NADPH ⇌ NADP(+) + isocitrate(3-)  (intracellular)
   Genes: ETA_19490

4. glutathione:NADP+ oxidoreductase (MNXR2826_i), EC 1.6.4.2, 1.8.1.7
   H(+) + glutathione disulfide(2-) + NADPH ⇌ NADP(+) + 2 glutathione  (intracellular)
   Genes: ETA_33290

5. glutathione:hydrogen-peroxide oxidoreductase (MNXR2828_i), EC 1.11.1.9
   hydrogen peroxide + 2 glutathione ⇌ glutathione disulfide(2-) + 2 H2O  (intracellular)
   Genes: ETA_18340

6. gamma-L-glutamyl-L-cysteine:glycine ligase (ADP-forming) (MNXR2832_i), EC 6.3.2.3
   H(+) + glutathione + ADP + phosphate ⇌ glycine + ATP + L-gamma-glutamyl-L-cysteinate(1-)  (intracellular)
   Genes: ETA_28310

7. L-glutamate:L-cysteine gamma-ligase (ADP-forming) (MNXR32879_i), EC 6.3.2.2
   H(+) + L-gamma-glutamyl-L-cysteinate(1-) + ADP + phosphate ⇌ ATP + L-cysteine zwitterion + L-glutamate  (intracellular)
   Genes: ETA_26620

8. L-cysteinylglycine dipeptidase (MNXR718_i), EC 3.4.11.1, 3.4.11.2, 3.4.11.23, 3.4.13.-, 3.4.13.18, 3.4.13.3
   H2O + L-cysteinylglycine ⇌ glycine + L-cysteine zwitterion  (intracellular)
   Genes: ETA_21220 or ETA_03700 or ETA_10210 or ETA_25990

9. R04951 (MNXR15854_i), EC 3.4.11.1, 3.4.11.2, 3.4.11.23, 3.4.13.-
   H2O + R-S-Cysteinylglycine ⇌ S-alkyl-L-cysteine + glycine  (intracellular)
   Genes: ETA_21220 or ETA_03700 or ETA_10210 or ETA_25990

10. (5-Glutamyl)-peptide:amino-acid 5-glutamyltransferase (MNXR48635_i), EC 2.3.2.2
   H2O + R-S-Glutathione ⇌ H(+) + R-S-Cysteinylglycine + L-glutamate  (intracellular)
   Genes: ETA_26240 or ETA_32590

11. glutathione gamma-glutamylaminopeptidase (MNXR31648_i), EC 2.3.2.2, 3.4.11.4, 3.4.19.13
   H2O + glutathione ⇌ L-cysteinylglycine + L-glutamate  (intracellular)
   Genes: ETA_26240 or ETA_32590

12. glutathione:L-amino-acid 5-glutamyltransferase (MNXR54737_i), EC 2.3.2.2
   H(+) + an L-amino acid + glutathione ⇌ 5-L-glutamyl amino acid + L-cysteinylglycine  (intracellular)
   Genes: ETA_26240 or ETA_32590

13. RX:glutathione R-transferase (MNXR51629_i), EC 2.5.1.18
   hexyl group + R-S-Glutathione ⇌ glutathione + RX  (intracellular)
   Genes: ETA_17850 or ETA_30770

14. L-ornithine carboxy-lyase (putrescine-forming) (MNXR3986_i), EC 4.1.1.17
   H(+) + L-ornithinium(1+) ⇌ putrescine + CO(2)  (intracellular)
   Genes: ETA_28500

15. S-adenosylmethioninamine:putrescine 3-aminopropyltransferase (MNXR4892_i), EC 2.5.1.16
   H(+) + spermidine(3+) + 5'-S-methyl-5'-thioadenosine ⇌ putrescine + S-adenosylmethioninaminium  (intracellular)
   Genes: ETA_08310

16. S-adenosylmethioninamine:spermidine 3-aminopropyltransferase (MNXR4895_i), EC 2.5.1.16, 2.5.1.22
   H(+) + 5'-S-methyl-5'-thioadenosine + spermine(4+) ⇌ spermidine(3+) + S-adenosylmethioninaminium  (intracellular)
   Genes: ETA_08310

17. S-adenosylmethioninamine:cadaverine 3-aminopropyltransferase (MNXR60752_i), EC 2.5.1.16
   H(+) + 5'-S-methyl-5'-thioadenosine + aminopropylcadaverine ⇌ S-adenosylmethioninaminium + cadaverine  (intracellular)
   Genes: ETA_08310

Genes: ETA_13450, ETA_14980, ETA_08310, ETA_28500, ETA_21220, ETA_03700, ETA_10210, ETA_25990, ETA_26240, ETA_32590, ETA_18340, ETA_19490, ETA_28310, ETA_26620, ETA_17850, ETA_30770, ETA_33290